MapMan bin: Vesicle trafficking > endocytic trafficking > ESCRT-mediated sorting > ESCRT-III complex > component VPS32/SNF7
Species: Arabidopsis thaliana
Database: MapMan bin assignment (PLAZA 5.0)
Identifier: 22.4.1.3.2
Parent bin: Vesicle trafficking > endocytic trafficking > ESCRT-mediated sorting > ESCRT-III complex

Genes assigned to this bin (2):
- SNF7.1 (SNF7 family protein)
- SNF7.2 (SNF7 family protein)
